Fructose and mannose metabolism - Bacteroides hominis Tbg-22
KEGG pathway bhom00051
Organism: Bacteroides hominis Tbg-22
Genes are placed on KEGG's reference pathway by orthology. The organism may not use every step.
Only part of this genome's gene assignments is listed here.
Class: Metabolism > Carbohydrate metabolism

## Reactions
- GDP-mannose => GDP-4-dehydro-6-deoxy-D-mannose. GDP-mannose <=> GDP-4-dehydro-6-deoxy-D-mannose + H2O (R00888, EC 4.2.1.47). Catalysed by GDPmannose 4,6-dehydratase: gmd (OXB14_011155).
- D-Fructose 6-phosphate => D-Fructose 1,6-bisphosphate. ATP + D-Fructose 6-phosphate <=> ADP + D-Fructose 1,6-bisphosphate (R00756, EC 2.7.1.11). Catalysed by 6-phosphofructokinase 1: pfkA (OXB14_020215).
- D-Glyceraldehyde 3-phosphate <=> Glycerone phosphate (R01015, EC 5.3.1.1). Catalysed by triosephosphate isomerase (TIM): tpiA (OXB14_000575).
- L-Fucose <=> L-Fuculose (R03163, EC 5.3.1.25, 5.3.1.3). Catalysed by L-fucose/D-arabinose isomerase: fucI (OXB14_004530).
